# Leukocyte transendothelial migration - Dipodomys spectabilis (banner-tailed kangaroo rat)
KEGG pathway dsp04670
Organism: Dipodomys spectabilis (banner-tailed kangaroo rat) (Eukaryotes > Animals > Mammals > Rodents)
Derived from the reference map by orthology, which does not show that the pathway is active here.
Class: Organismal Systems > Immune system

Leukocyte migaration from the blood into tissues is vital for immune surveillance and inflammation. During this diapedesis of leukocytes, the leukocytes bind to endothelial cell adhesion molecules (CAM) and then migrate across the vascular endothelium. A leukocyte adherent to CAMs on the endothelial cells moves forward by leading-edge protrusion and retraction of its tail. In this process, alphaL /beta2 integrin activates through Vav1, RhoA, which subsequently activates the kinase p160ROCK. ROCK activation leads to MLC phosphorylation, resulting in retraction of the actin cytoskeleton. Moreover, Leukocytes activate endothelial cell signals that stimulate endothelial cell retraction during localized dissociation of the endothelial cell junctions. ICAM-1-mediated signals activate an endothelial cell calcium flux and PKC, which are required for ICAM-1 dependent leukocyte migration. VCAM-1 is involved in the opening of the "endothelial passage" through which leukocytes can extravasate. In this regard, VCAM-1 ligation induces NADPH oxidase activation and the production of reactive oxygen species (ROS) in a Rac-mediated manner, with subsequent activation of matrix metallopoteinases and loss of VE-cadherin-mediated adhesion.

Interactions and regulation (reference wiring, genes placed by orthology):
Rapgef4/Rapgef3 activates the complex of Rap1a/Rap1b + Rassf5.
The complex of Rap1a/Rap1b + Rassf5 activates the complex of Itgb1 + Itga4, the complex of Itgal + Itgb2/122114242 [ITGB2] and the complex of 122096284 [ITGAM] + Itgb2/122114242 [ITGB2].
The complex of Itgal + Itgb2/122114242 [ITGB2] activates Vav3/Vav2/Vav1.
The complex of Itgal + Itgb2/122114242 [ITGB2] acts indirectly on Ptk2b.
Vav3/Vav2/Vav1 activates Rhoa/122115017 [RHOA].
Rhoa/122115017 [RHOA] activates Rock1/Rock2.
Rock1/Rock2 activates Myl2 group (Myl2, Myl7, Myl9, Myl10, Myl12b, Myl11, 122104423 [MYL12]).
Ptk2b acts indirectly on Vav3/Vav2/Vav1.
Vav3/Vav2/Vav1 activates Rac2, Cdc42/122119115 [CDC42] and Rac1.
Jam3 binds the complex of Itgb2/122114242 [ITGB2] + 122096284 [ITGAM].
F11r binds the complex of Itgb2/122114242 [ITGB2] + Itgal.
Vcam1 binds the complex of Itgb1 + Itga4 and Msn/Ezr.
Vcam1 acts indirectly on Pik3cb group (Pik3cb, Pik3ca, Pik3cd, Pik3r2, Pik3r1, 122123339 [PIK3CA_B_D], 122108047 [PIK3R1_2_3]).
Msn/Ezr acts indirectly on Actg1/Actb.
Pik3cb group acts indirectly on Rac1.
Rac1 activates the complex of Cybb + 122127964 [CYBA] + Ncf2 + Ncf1 + Ncf4.
Msn/Ezr binds Icam1.
Icam1 binds the complex of Itgal + Itgb2/122114242 [ITGB2].
Icam1 activates Plcg1.
Icam1 acts indirectly on Rhoa/122115017 [RHOA].
Rhoa/122115017 [RHOA] acts indirectly on Ptk2, Pxn and Bcar1.
Rock1/Rock2 activates Myl2 group by phosphorylation.
Myl2 group activates Actg1/Actb.
Actg1/Actb binds Ctnna2/Ctnna1/Ctnna3.
Ctnna2/Ctnna1/Ctnna3 binds Ctnnb1.
Thy1 binds the complex of 122096284 [ITGAM] + Itgb2/122114242 [ITGB2].
Thy1 inhibits Arhgap35/Arhgap5.
Arhgap35/Arhgap5 inhibits Rhoa/122115017 [RHOA].
Cxcl12 binds Cxcr4.
Cxcr4 binds Gnai2/Gnai3/Gnai1.
Cxcr4 acts indirectly on Ptk2b.
Gnai2/Gnai3/Gnai1 activates Pik3cb group.
Pik3cb group activates Itk/Txk.
Itk/Txk activates Vav3/Vav2/Vav1.
Jam2 binds the complex of Itgb1 + Itga4.
Cd99/Cd99l2 binds Cd99/Cd99l2.
Pecam1 binds Ctnnb1.
Pecam1 dissociates from Pecam1.
Prkca/Prkcb/Prkcg acts indirectly on Ptk2, Pxn and Bcar1.
Rap1a/Rap1b inhibits Rhoa/122115017 [RHOA] and Sipa1.
Rap1a/Rap1b binds Afdn.
Cldn18 group (Cldn18, Cldn5, Cldn16, Cldn1, Cldn7, Cldn8, Cldn17, Cldn11, Cldn19, Cldn10, Cldn25, Cldn12, Cldn15, Cldn14, Cldn4, Cldn3, Cldn2, Cldn9, Cldn6, Cldn22, Cldn23, Cldn24, Cldn20, Ocln, Esam, 122115544 [CLDN], 122115547 [CLDN]) binds Cldn18 group.
Cdh5 binds Ctnnd1 and Ctnnb1.
Cdh5 dissociates from Cdh5.

Genes:
Pik3cb (122095294): phosphatidylinositol 4,5-bisphosphate 3-kinase catalytic subunit beta isoform [K00922; EC 2.7.1.153]
Pik3ca (122107232): phosphatidylinositol 4,5-bisphosphate 3-kinase catalytic subunit alpha isoform [K00922; EC 2.7.1.153]
Pik3cd (122121501): phosphatidylinositol 4,5-bisphosphate 3-kinase catalytic subunit delta isoform isoform X1 [K00922; EC 2.7.1.153]
122123339: phosphatidylinositol 4,5-bisphosphate 3-kinase catalytic subunit delta isoform-like [K00922; EC 2.7.1.153]
Plcg1 (122120202): 1-phosphatidylinositol 4,5-bisphosphate phosphodiesterase gamma-1 [K01116; EC 3.1.4.11]
Mmp2 (122116321): 72 kDa type IV collagenase [K01398; EC 3.4.24.24]
Mmp9 (122120286): matrix metalloproteinase-9 [K01403; EC 3.4.24.35]
Ctnnb1 (122124883): catenin beta-1 [K02105]
Pik3r2 (122100872): LOW QUALITY PROTEIN: phosphatidylinositol 3-kinase regulatory subunit beta [K02649]
122108047: phosphoinositide-3-kinase regulatory subunit alpha/beta/delta [K02649]
Pik3r1 (122117343): phosphatidylinositol 3-kinase regulatory subunit alpha isoform X1 [K02649]
Prkca (122128350): protein kinase C alpha type [K02677; EC 2.7.11.13]
Cxcr4 (122110827): C-X-C chemokine receptor type 4 [K04189]
Rapgef4 (122120106): rap guanine nucleotide exchange factor 4 isoform X1 [K04351]
Rap1a (122104391): ras-related protein Rap-1A isoform X1 [K04353]
Rac1 (122113510): ras-related C3 botulinum toxin substrate 1 isoform X1 [K04392]
Cdc42 (122115178): cell division control protein 42 homolog [K04393]
122119115: cell division control protein 42 homolog [K04393]
Mapk13 (122111502): mitogen-activated protein kinase 13 [K04441; EC 2.7.11.24]
Mapk14 (122111503): mitogen-activated protein kinase 14 isoform X1 [K04441; EC 2.7.11.24]
Mapk12 (122123649): mitogen-activated protein kinase 12 isoform X1 [K04441; EC 2.7.11.24]
Rhoa (122095683): transforming protein RhoA [K04513]
122115017: transforming protein RhoA-like [K04513]
Rock1 (122104238): rho-associated protein kinase 1 [K04514; EC 2.7.11.39]
Gnai2 (122095572): guanine nucleotide-binding protein G(i) subunit alpha-2 [K04630]
Gnai3 (122105366): guanine nucleotide-binding protein G(i) subunit alpha-3 [K04630]
Gnai1 (122111882): guanine nucleotide-binding protein G(i) subunit alpha-1 [K04630]
Ctnnd1 (122104655): catenin delta-1 isoform X1 [K05690]
Ctnna2 (122116860): catenin alpha-2 isoform X1 [K05691]
Ctnna1 (122118124): catenin alpha-1 [K05691]
Ctnna3 (122122363): catenin alpha-3 [K05691]
Actg1 (122099409): actin, cytoplasmic 2 [K05692]
Actb (122113601): actin, cytoplasmic 1 [K05692]
Actn4 (122097556): alpha-actinin-4 isoform X1 [K05699]
Actn1 (122118667): alpha-actinin-1 isoform X1 [K05699]
Vcl (122116475): vinculin isoform X1 [K05700]
Afdn (122101899): afadin isoform X1 [K05702]
Itgal (122096293): integrin alpha-L [K05718]
Itgb1 (122112991): integrin beta-1 [K05719]
Ptk2 (122125312): focal adhesion kinase 1 isoform X1 [K05725; EC 2.7.10.2]
Bcar1 (122126159): breast cancer anti-estrogen resistance protein 1 isoform X1 [K05726]
Vav3 (122104889): guanine nucleotide exchange factor VAV3 isoform X1 [K05730]
Vav2 (122108904): guanine nucleotide exchange factor VAV2 isoform X1 [K05730]
Vav1 (122122780): proto-oncogene vav [K05730]
Arhgap35 (122125742): rho GTPase-activating protein 35 [K05732]
Pxn (122099008): paxillin isoform X1 [K05760]
Msn (122096399): moesin [K05763]
Ptk2b (122123482): protein-tyrosine kinase 2-beta isoform X1 [K05871; EC 2.7.10.2]
Cldn18 (122095300): LOW QUALITY PROTEIN: claudin-18 [K06087]
Cldn5 (122095909): claudin-5 [K06087]
Cldn16 (122098163): claudin-16 isoform X1 [K06087]
Cldn1 (122099202): claudin-1 [K06087]
Cldn7 (122100408): claudin-7 [K06087]
Cldn8 (122105691): claudin-8 [K06087]
Cldn17 (122105695): claudin-17 [K06087]
Cldn11 (122107236): claudin-11 [K06087]
Cldn19 (122107803): claudin-19 [K06087]
Cldn10 (122110173): claudin-10 isoform X1 [K06087]
Cldn25 (122110218): putative claudin-25 [K06087]
Cldn12 (122111831): claudin-12 [K06087]
Cldn15 (122113535): claudin-15 [K06087]
Cldn14 (122114279): claudin-14 [K06087]
Cldn4 (122114835): claudin-4 [K06087]
Cldn3 (122114878): claudin-3 [K06087]
122115544: claudin-34-like [K06087]
122115547: claudin-34-like [K06087]
Cldn2 (122116373): claudin-2 [K06087]
Cldn9 (122123832): claudin-9 [K06087]
Cldn6 (122123872): claudin-6 [K06087]
Cldn22 (122125415): claudin-22 [K06087]
Cldn23 (122127017): claudin-23 [K06087]
Cldn24 (122127100): putative claudin-24 [K06087]
Cldn20 (122127551): claudin-20 [K06087]
Ocln (122117361): occludin [K06088]
F11r (122109645): junctional adhesion molecule A [K06089]
Vasp (122125819): vasodilator-stimulated phosphoprotein isoform X1 [K06274]
122096284: integrin alpha-M-like [K06461]
Itgb2 (122101293): integrin beta-2 [K06464]
122114242: integrin beta-2-like [K06464]
Pecam1 (122128400): platelet endothelial cell adhesion molecule isoform X1 [K06471]
Itga4 (122114964): integrin alpha-4 [K06483]
Icam1 (122119665): intercellular adhesion molecule 1 [K06490]
Thy1 (122110371): thy-1 membrane glycoprotein [K06514]
Cd99 (122102838): CD99 antigen isoform X1 [K06520]
Cd99l2 (122108493): CD99 antigen-like protein 2 [K06520]
Vcam1 (122105371): vascular cell adhesion protein 1 [K06527]
Cdh5 (122126222): cadherin-5 [K06533]
Jam2 (122105678): junctional adhesion molecule B [K06735]
Jam3 (122104213): junctional adhesion molecule 3 [K06785]
Esam (122104143): endothelial cell adhesion molecule [K06787]
Ptpn11 (122098592): tyrosine-protein phosphatase non-receptor type 11 isoform X1 [K07293; EC 3.1.3.48]
Itk (122101061): tyrosine-protein kinase ITK/TSK [K07363; EC 2.7.10.2]
Rap1b (122124042): ras-related protein Rap-1b [K07836]
Rac2 (122119204): ras-related C3 botulinum toxin substrate 2 [K07860]
Rhoh (122106818): Ras homolog gene family, member H [K07873]
Ezr (122127539): ezrin isoform X1 [K08007]
122127964: cytochrome b-245, alpha polypeptide [K08009]
Ncf2 (122103962): neutrophil cytosolic factor 2 [K08010]
Ncf1 (122114842): neutrophil cytosol factor 1 isoform X1 [K08011]
Ncf4 (122119302): neutrophil cytosolic factor 4 [K08012]
Sipa1 (122104975): signal-induced proliferation-associated protein 1 isoform X1 [K08013]
Rapgef3 (122106262): rap guanine nucleotide exchange factor 3 isoform X1 [K08014]
Rassf5 (122109145): ras association domain-containing protein 5 isoform X1 [K08015]
Txk (122106715): tyrosine-protein kinase TXK isoform X1 [K08016; EC 2.7.10.2]
Cxcl12 (122122261): stromal cell-derived factor 1 isoform X1 [K10031]
Myl2 (122098548): myosin regulatory light chain 2, ventricular/cardiac muscle isoform isoform X1 [K10351]
Myl7 (122128070): myosin regulatory light chain 2, atrial isoform [K12754]
Myl9 (122120489): myosin regulatory light polypeptide 9 [K12755]
Myl10 (122113837): myosin regulatory light chain 10 [K12756]
122104423: myosin regulatory light polypeptide 9 [K12757]
Myl12b (122104424): myosin regulatory light chain 12B [K12757]
Myl11 (122096264): myosin regulatory light chain 2, skeletal muscle isoform isoform X1 [K12758]
Arhgap5 (122106125): Rho GTPase-activating protein 5 [K13709]
Rock2 (122108760): rho-associated protein kinase 2 [K17388; EC 2.7.11.39]
Prkcb (122116145): protein kinase C beta type isoform X1 [K19662; EC 2.7.11.13]
Prkcg (122110671): protein kinase C gamma type isoform X1 [K19663; EC 2.7.11.13]
Cybb (122128141): cytochrome b-245 heavy chain [K21421; EC 1.-.-.-]
